Glycolysis in Sinorhizobium meliloti 1021

Class: Carbohydrate degradation. Proteins placed by automatic annotation (unreviewed entries).

Sub-pathway: D-glyceraldehyde 3-phosphate and glycerone phosphate from D-glucose
Step 3 of 4: diphosphate--fructose-6-phosphate 1-phosphotransferase (EC 2.7.1.90). Genes: pfp (SMc01852, Q92NK9)
  beta-D-fructose 6-phosphate + diphosphate = beta-D-fructose 1,6-bisphosphate + phosphate + H(+) [RHEA:13613]
Step 4 of 4: fructose-bisphosphate aldolase (EC 4.1.2.13). Genes: fbaB (SMc03983, Q92M78), cbbA2 (SM_b21192, Q92V58)
  beta-D-fructose 1,6-bisphosphate = D-glyceraldehyde 3-phosphate + dihydroxyacetone phosphate [RHEA:14729]

Sub-pathway: pyruvate from D-glyceraldehyde 3-phosphate
Step 5 of 5: pyruvate kinase (EC 2.7.1.40). Genes: pykA (SMc04005, Q92M63)
  pyruvate + ATP = phosphoenolpyruvate + ADP + H(+) [RHEA:18157]
